Terpenoid biosynthesis in Fusarium zealandicum

Class: Secondary metabolite biosynthesis. Proteins placed by automatic annotation (unreviewed entries).

Member: 4-hydroxybenzoate polyprenyltransferase (EC 2.5.1.39). Genes: FZEAL_1314 (A0A8H4XQ22)
  an all-trans-polyprenyl diphosphate + 4-hydroxybenzoate = a 4-hydroxy-3-(all-trans-polyprenyl)benzoate + diphosphate [RHEA:44504]
